Glycolysis in Letharia columbiana

Class: Carbohydrate degradation. Proteins placed by automatic annotation (unreviewed entries).

Sub-pathway: D-glyceraldehyde 3-phosphate and glycerone phosphate from D-glucose
Step 1 of 4: hexokinase (EC 2.7.1.1). Genes: HO173_013222 (A0A8H6FCE2)
  a D-hexose + ATP = a D-hexose 6-phosphate + ADP + H(+) [RHEA:22740]
  D-fructose + ATP = D-fructose 6-phosphate + ADP + H(+) [RHEA:16125]
Step 2 of 4: glucose-6-phosphate isomerase (EC 5.3.1.9). Genes: pgi (HO173_000780, A0A8H6G5M5)
  alpha-D-glucose 6-phosphate = beta-D-fructose 6-phosphate [RHEA:11816]
Step 3 of 4: 6-phosphofructokinase (EC 2.7.1.11). Genes: HO173_006770 (A0A8H6FUX8)
  beta-D-fructose 6-phosphate + ATP = beta-D-fructose 1,6-bisphosphate + ADP + H(+) [RHEA:16109]
Step 4 of 4: fructose-bisphosphate aldolase (EC 4.1.2.13). Genes: HO173_011524 (A0A8H6KZ01), HO173_005824 (A0A8H6L5F5)
  beta-D-fructose 1,6-bisphosphate = D-glyceraldehyde 3-phosphate + dihydroxyacetone phosphate [RHEA:14729]

Sub-pathway: D-glyceraldehyde 3-phosphate from glycerone phosphate
Step 1 of 1: triose-phosphate isomerase (EC 5.3.1.1). Genes: HO173_000640 (A0A8H6G5G3), HO173_010278 (A0A8H6L110)
  D-glyceraldehyde 3-phosphate = dihydroxyacetone phosphate [RHEA:18585]

Sub-pathway: pyruvate from D-glyceraldehyde 3-phosphate
Step 1 of 5: glyceraldehyde-3-phosphate dehydrogenase (phosphorylating) (EC 1.2.1.12); glyceraldehyde-3-phosphate dehydrogenase (NAD(P)(+)) (phosphorylating) (EC 1.2.1.59). Genes: HO173_010453 (A0A8H6FML1)
  D-glyceraldehyde 3-phosphate + phosphate + NAD(+) = (2R)-3-phospho-glyceroyl phosphate + NADH + H(+) [RHEA:10300]
Step 3 of 5: phosphoglycerate mutase (2,3-diphosphoglycerate-dependent) (EC 5.4.2.11); phosphoglycerate mutase (2,3-diphosphoglycerate-independent) (EC 5.4.2.12). Genes: HO173_006308 (A0A8H6L4T9)
  (2R)-2-phosphoglycerate = (2R)-3-phosphoglycerate [RHEA:15901]
Step 4 of 5: phosphopyruvate hydratase (EC 4.2.1.11). Genes: HO173_000140 (A0A8H6G6H9), HO173_006123 (A0A8H6L565)
  (2R)-2-phosphoglycerate = phosphoenolpyruvate + H2O [RHEA:10164]
Step 5 of 5: pyruvate kinase (EC 2.7.1.40). Genes: HO173_009760 (A0A8H6FNT0)
  pyruvate + ATP = phosphoenolpyruvate + ADP + H(+) [RHEA:18157]

Not placed at a step:
Other members. Genes: HO173_008465 (A0A8H6FRL3), HO173_008687 (A0A8H6L2K7)
